UDP-alpha-D-xylose biosynthesis in Ancylostoma duodenale

Class: Nucleotide-sugar biosynthesis. Proteins placed by automatic annotation (unreviewed entries).

Other members. Genes: ANCDUO_21431 (A0A0C2FP69)
